A KEGG organism pathway
Organism: Pseudomonas parafulva (Prokaryotes > Bacteria > other Gammaproteobacteria > Pseudomonas)
Projected from a reference pathway through KEGG orthologs, so not all of it need apply to this organism.

Reaction sequence 1 (genes listed for only part of it)
(1) Palmitoyl-CoA => trans-Hexadec-2-enoyl-CoA. Palmitoyl-CoA + FAD <=> trans-Hexadec-2-enoyl-CoA + FADH2 (R01279, EC 1.3.3.6, 1.3.8.7, 1.3.99.-). Catalysed by acyl-CoA oxidase: NJ69_03330; acyl-CoA dehydrogenase: NJ69_09735, NJ69_15115, NJ69_03180; acyl-CoA dehydrogenase: fadE (NJ69_03645).
(2) trans-Hexadec-2-enoyl-CoA <=> (S)-3-Hydroxyhexadecanoyl-CoA. (S)-3-Hydroxyhexadecanoyl-CoA <=> trans-Hexadec-2-enoyl-CoA + H2O (R04738, EC 4.2.1.17). Catalysed by enoyl-CoA hydratase: NJ69_09765; 3-hydroxyacyl-CoA dehydrogenase / enoyl-CoA hydratase / 3-hydroxybutyryl-CoA epimerase / enoyl-CoA isomerase: fadB (NJ69_10520).
(3) (S)-3-Hydroxyhexadecanoyl-CoA <=> 3-Oxopalmitoyl-CoA. (S)-3-Hydroxyhexadecanoyl-CoA + NAD+ <=> 3-Oxopalmitoyl-CoA + NADH + H+ (R04737, EC 1.1.1.35). Catalysed by 3-hydroxyacyl-CoA dehydrogenase / enoyl-CoA hydratase / 3-hydroxybutyryl-CoA epimerase / enoyl-CoA isomerase: fadB.
(4) 3-Oxopalmitoyl-CoA <=> Tetradecanoyl-CoA + Acetyl-CoA. Tetradecanoyl-CoA + Acetyl-CoA <=> CoA + 3-Oxopalmitoyl-CoA (R03991, EC 2.3.1.16). Catalysed by acetyl-CoA acyltransferase: fadA (NJ69_10515).
(5) Tetradecanoyl-CoA => trans-Tetradec-2-enoyl-CoA. Tetradecanoyl-CoA + FAD <=> trans-Tetradec-2-enoyl-CoA + FADH2 (R03990, EC 1.3.3.6, 1.3.8.7, 1.3.99.-). Catalysed by acyl-CoA oxidase: NJ69_03330; acyl-CoA dehydrogenase: NJ69_09735, NJ69_15115, NJ69_03180; acyl-CoA dehydrogenase: fadE.
(6) trans-Tetradec-2-enoyl-CoA <=> (S)-3-Hydroxytetradecanoyl-CoA. (S)-3-Hydroxytetradecanoyl-CoA <=> trans-Tetradec-2-enoyl-CoA + H2O (R04740, EC 4.2.1.17). Catalysed by enoyl-CoA hydratase: NJ69_09765; 3-hydroxyacyl-CoA dehydrogenase / enoyl-CoA hydratase / 3-hydroxybutyryl-CoA epimerase / enoyl-CoA isomerase: fadB.
(7) (S)-3-Hydroxytetradecanoyl-CoA <=> 3-Oxotetradecanoyl-CoA. (S)-3-Hydroxytetradecanoyl-CoA + NAD+ <=> 3-Oxotetradecanoyl-CoA + NADH (R04739, EC 1.1.1.35). Catalysed by 3-hydroxyacyl-CoA dehydrogenase / enoyl-CoA hydratase / 3-hydroxybutyryl-CoA epimerase / enoyl-CoA isomerase: fadB.
(8) 3-Oxotetradecanoyl-CoA <=> Lauroyl-CoA + Acetyl-CoA. Lauroyl-CoA + Acetyl-CoA <=> CoA + 3-Oxotetradecanoyl-CoA (R03858, EC 2.3.1.16). Catalysed by acetyl-CoA acyltransferase: fadA.
(9) Lauroyl-CoA => 2-trans-Dodecenoyl-CoA. Lauroyl-CoA + FAD <=> 2-trans-Dodecenoyl-CoA + FADH2 (R03857, EC 1.3.3.6, 1.3.8.7, 1.3.99.-). Catalysed by acyl-CoA oxidase: NJ69_03330; acyl-CoA dehydrogenase: NJ69_09735, NJ69_15115, NJ69_03180; acyl-CoA dehydrogenase: fadE.
(10) 2-trans-Dodecenoyl-CoA <=> (S)-3-Hydroxydodecanoyl-CoA. (S)-3-Hydroxydodecanoyl-CoA <=> 2-trans-Dodecenoyl-CoA + H2O (R04170, EC 4.2.1.17). Catalysed by enoyl-CoA hydratase: NJ69_09765; 3-hydroxyacyl-CoA dehydrogenase / enoyl-CoA hydratase / 3-hydroxybutyryl-CoA epimerase / enoyl-CoA isomerase: fadB.
(11) (S)-3-Hydroxydodecanoyl-CoA <=> 3-Oxododecanoyl-CoA. (S)-3-Hydroxydodecanoyl-CoA + NAD+ <=> 3-Oxododecanoyl-CoA + NADH + H+ (R04741, EC 1.1.1.35). Catalysed by 3-hydroxyacyl-CoA dehydrogenase / enoyl-CoA hydratase / 3-hydroxybutyryl-CoA epimerase / enoyl-CoA isomerase: fadB.
(12) 3-Oxododecanoyl-CoA <=> Decanoyl-CoA + Acetyl-CoA. Decanoyl-CoA + Acetyl-CoA <=> CoA + 3-Oxododecanoyl-CoA (R04742, EC 2.3.1.16). Catalysed by acetyl-CoA acyltransferase: fadA.
(13) Decanoyl-CoA => trans-Dec-2-enoyl-CoA. Decanoyl-CoA + FAD <=> trans-Dec-2-enoyl-CoA + FADH2 (R04754, EC 1.3.3.6, 1.3.8.7, 1.3.99.-). Catalysed by acyl-CoA oxidase: NJ69_03330; acyl-CoA dehydrogenase: NJ69_09735, NJ69_15115, NJ69_03180; acyl-CoA dehydrogenase: fadE.
(14) trans-Dec-2-enoyl-CoA <=> (S)-Hydroxydecanoyl-CoA. (S)-Hydroxydecanoyl-CoA <=> trans-Dec-2-enoyl-CoA + H2O (R04744, EC 4.2.1.17). Catalysed by enoyl-CoA hydratase: NJ69_09765; 3-hydroxyacyl-CoA dehydrogenase / enoyl-CoA hydratase / 3-hydroxybutyryl-CoA epimerase / enoyl-CoA isomerase: fadB.
(15) (S)-Hydroxydecanoyl-CoA <=> 3-Oxodecanoyl-CoA. Reaction R04743. No gene is listed for this step.
(16) 3-Oxodecanoyl-CoA <=> Octanoyl-CoA + Acetyl-CoA. Octanoyl-CoA + Acetyl-CoA <=> CoA + 3-Oxodecanoyl-CoA (R03778, EC 2.3.1.16). Catalysed by acetyl-CoA acyltransferase: fadA.
(17) Octanoyl-CoA => trans-Oct-2-enoyl-CoA. Octanoyl-CoA + FAD <=> trans-Oct-2-enoyl-CoA + FADH2 (R03777, EC 1.3.3.6, 1.3.8.7, 1.3.99.-). Catalysed by acyl-CoA oxidase: NJ69_03330; acyl-CoA dehydrogenase: NJ69_09735, NJ69_15115, NJ69_03180; acyl-CoA dehydrogenase: fadE.
(18) trans-Oct-2-enoyl-CoA <=> (S)-3-Hydroxyoctanoyl-CoA. (S)-3-Hydroxyoctanoyl-CoA <=> trans-Oct-2-enoyl-CoA + H2O (R04746, EC 4.2.1.17). Catalysed by enoyl-CoA hydratase: NJ69_09765; 3-hydroxyacyl-CoA dehydrogenase / enoyl-CoA hydratase / 3-hydroxybutyryl-CoA epimerase / enoyl-CoA isomerase: fadB.
(19) (S)-3-Hydroxyoctanoyl-CoA <=> 3-Oxooctanoyl-CoA. (S)-3-Hydroxyoctanoyl-CoA + NAD+ <=> 3-Oxooctanoyl-CoA + NADH + H+ (R04745, EC 1.1.1.35). Catalysed by 3-hydroxyacyl-CoA dehydrogenase / enoyl-CoA hydratase / 3-hydroxybutyryl-CoA epimerase / enoyl-CoA isomerase: fadB.
(20) 3-Oxooctanoyl-CoA <=> Hexanoyl-CoA + Acetyl-CoA. Hexanoyl-CoA + Acetyl-CoA <=> CoA + 3-Oxooctanoyl-CoA (R04747, EC 2.3.1.16). Catalysed by acetyl-CoA acyltransferase: fadA.
(21) Hexanoyl-CoA => trans-Hex-2-enoyl-CoA. Hexanoyl-CoA + FAD <=> trans-Hex-2-enoyl-CoA + FADH2 (R04751, EC 1.3.3.6, 1.3.8.1, 1.3.8.7, 1.3.99.-). Catalysed by acyl-CoA oxidase: NJ69_03330; butyryl-CoA dehydrogenase: NJ69_09770; acyl-CoA dehydrogenase: NJ69_09735, NJ69_15115, NJ69_03180; acyl-CoA dehydrogenase: fadE.
(22) trans-Hex-2-enoyl-CoA <=> (S)-Hydroxyhexanoyl-CoA. (S)-Hydroxyhexanoyl-CoA <=> trans-Hex-2-enoyl-CoA + H2O (R04749, EC 4.2.1.17). Catalysed by enoyl-CoA hydratase: NJ69_09765; 3-hydroxyacyl-CoA dehydrogenase / enoyl-CoA hydratase / 3-hydroxybutyryl-CoA epimerase / enoyl-CoA isomerase: fadB.
(23) (S)-Hydroxyhexanoyl-CoA <=> 3-Oxohexanoyl-CoA. (S)-Hydroxyhexanoyl-CoA + NAD+ <=> 3-Oxohexanoyl-CoA + NADH + H+ (R04748, EC 1.1.1.35). Catalysed by 3-hydroxyacyl-CoA dehydrogenase / enoyl-CoA hydratase / 3-hydroxybutyryl-CoA epimerase / enoyl-CoA isomerase: fadB.
(24) 3-Oxohexanoyl-CoA <=> Butanoyl-CoA + Acetyl-CoA. Acetyl-CoA + Butanoyl-CoA <=> CoA + 3-Oxohexanoyl-CoA (R01177, EC 2.3.1.16, 2.3.1.9). Catalysed by acetyl-CoA C-acetyltransferase: NJ69_14155, NJ69_09775, NJ69_22025; acetyl-CoA acyltransferase: fadA.
(25) Butanoyl-CoA => Crotonoyl-CoA. Butanoyl-CoA + FAD <=> FADH2 + Crotonoyl-CoA (R01175, EC 1.3.3.6, 1.3.8.1, 1.3.8.7, 1.3.99.-). Catalysed by acyl-CoA oxidase: NJ69_03330; butyryl-CoA dehydrogenase: NJ69_09770; acyl-CoA dehydrogenase: NJ69_09735, NJ69_15115, NJ69_03180; acyl-CoA dehydrogenase: fadE.
(26) Crotonoyl-CoA <=> (S)-3-Hydroxybutanoyl-CoA. (S)-3-Hydroxybutanoyl-CoA <=> Crotonoyl-CoA + H2O (R03026, EC 4.2.1.17). Catalysed by enoyl-CoA hydratase: NJ69_09765; 3-hydroxyacyl-CoA dehydrogenase / enoyl-CoA hydratase / 3-hydroxybutyryl-CoA epimerase / enoyl-CoA isomerase: fadB.
(27) (S)-3-Hydroxybutanoyl-CoA <=> Acetoacetyl-CoA. (S)-3-Hydroxybutanoyl-CoA + NAD+ <=> Acetoacetyl-CoA + NADH + H+ (R01975, EC 1.1.1.35). Catalysed by 3-hydroxyacyl-CoA dehydrogenase / enoyl-CoA hydratase / 3-hydroxybutyryl-CoA epimerase / enoyl-CoA isomerase: fadB.
(28) Acetoacetyl-CoA <=> Acetyl-CoA. 2 Acetyl-CoA <=> CoA + Acetoacetyl-CoA (R00238, EC 2.3.1.16, 2.3.1.9). Catalysed by acetyl-CoA C-acetyltransferase: NJ69_14155, NJ69_09775, NJ69_22025; acetyl-CoA acyltransferase: fadA.

Further reactions
- Hexadecanoic acid <=> Palmitoyl-CoA. ATP + Hexadecanoic acid + CoA <=> AMP + Palmitoyl-CoA + Diphosphate (R01280, EC 6.2.1.3). Catalysed by long-chain-fatty-acid---CoA ligase: NJ69_03085, NJ69_03090, NJ69_06490.
- (S)-3-Hydroxybutanoyl-CoA <=> (R)-3-Hydroxybutanoyl-CoA (R03276, EC 5.1.2.3). Catalysed by 3-hydroxyacyl-CoA dehydrogenase / enoyl-CoA hydratase / 3-hydroxybutyryl-CoA epimerase / enoyl-CoA isomerase: fadB.
- Glutaryl-CoA => Crotonoyl-CoA. Glutaryl-CoA + FAD <=> FADH2 + Crotonoyl-CoA + CO2 (R02487, EC 1.3.8.6). Catalysed by glutaryl-CoA dehydrogenase: NJ69_19665.
- cis,cis-3,6-Dodecadienoyl-CoA <=> trans,cis-Lauro-2,6-dienoyl-CoA (R04756, EC 5.3.3.8). Catalysed by 3-hydroxyacyl-CoA dehydrogenase / enoyl-CoA hydratase / 3-hydroxybutyryl-CoA epimerase / enoyl-CoA isomerase: fadB.
- Primary alcohol <=> Aldehyde. Primary alcohol + NAD+ <=> Aldehyde + NADH + H+ (R00623, EC 1.1.1.1). Catalysed by S-(hydroxymethyl)glutathione dehydrogenase / alcohol dehydrogenase: NJ69_12750; alcohol dehydrogenase: NJ69_07070.
- Oxidized rubredoxin => Reduced rubredoxin. 2 Reduced rubredoxin + NAD+ + H+ <=> 2 Oxidized rubredoxin + NADH (R02000, EC 1.18.1.1). Catalysed by rubredoxin---NAD+ reductase: NJ69_19510.

This pathway is Fatty acid degradation - Pseudomonas parafulva.
KEGG pathway ppv00071
Class: Metabolism > Lipid metabolism

Modules complete in this genome
- beta-Oxidation, acyl-CoA synthesis (M00086)
- beta-Oxidation (M00087)
